Alanine and Aspartate Metabolism in Sphingomonas soli NBRC 100801
Subsystem of EMBL GEMs Sphingomonas soli NBRC 100801, a genome-scale metabolic model of Sphingomonas soli NBRC 100801. It holds 7 reactions and 8 genes.
The model file names no subsystems; reactions are grouped by the subsystem or pathway that their identifiers have in BiGG, VMH, KEGG or MetaCyc, so a group may be only a fragment of its pathway.

- L-Alanine <-> D-Alanine in the cytosol. Alanine racemase (EC 5.1.1.1), encoded by WP_066801270.1.
- D-Alanine + FAD + H2O -> FADH2 + Ammonium + Pyruvate in the cytosol. D-Amino acid dehydrogenase (EC 1.4.99.1), encoded by WP_066799678.1.
- 2-Oxoglutarate + L-Alanine <-> L-Glutamate + Pyruvate in the cytosol. L-alanine transaminase (EC 2.6.1.2), encoded by WP_066800459.1.
- 2-Oxoglutarate + L-Aspartate <-> L-Glutamate + Oxaloacetate in the cytosol. Aspartate transaminase (EC 2.6.1.1), encoded by WP_066798079.1.
- L-Asparagine + H2O -> L-Aspartate + Ammonium in the cytosol. L-asparaginase (EC 3.5.1.38), encoded by WP_083943138.1.
- L-Aspartate + ATP + L-Glutamine + H2O -> AMP + L-Asparagine + L-Glutamate + H+ + Diphosphate in the cytosol. Asparagine synthase (glutamine-hydrolysing) (EC 6.3.5.4), encoded by WP_066794066.1 or WP_066801086.1.
- L-Aspartate + H2O + O2 -> Hydrogen peroxide + Ammonium + Oxaloacetate in the cytosol. L-aspartate oxidase (EC 1.4.3.2), encoded by WP_066798242.1.